Pyridoxal 5'-phosphate salvage in Haloactinopolyspora alba

Class: Cofactor metabolism. Proteins placed by automatic annotation (unreviewed entries).

Sub-pathway: pyridoxal 5'-phosphate from pyridoxine 5'-phosphate
Step 1 of 1: pyridoxal 5'-phosphate synthase (EC 1.4.3.5). Genes: pdxH (CLV30_12028, A0A2P8DLZ8)
  pyridoxine 5'-phosphate + O2 = pyridoxal 5'-phosphate + H2O2 [RHEA:15149]
  pyridoxamine 5'-phosphate + O2 + H2O = pyridoxal 5'-phosphate + H2O2 + NH4(+) [RHEA:15817]
